ABC transporters - Polaribacter huanghezhanensis
KEGG pathway phg02010
Organism: Polaribacter huanghezhanensis (Prokaryotes > Bacteria > Bacteroidota > Polaribacter)
Projected from a reference pathway through KEGG orthologs, so not all of it need apply to this organism.
Class: Environmental Information Processing > Membrane transport

The ATP-binding cassette (ABC) transporters form one of the largest known protein families, and are widespread in bacteria, archaea, and eukaryotes. They couple ATP hydrolysis to active transport of a wide variety of substrates such as ions, sugars, lipids, sterols, peptides, proteins, and drugs. The structure of a prokaryotic ABC transporter usually consists of three components; typically two integral membrane proteins each having six transmembrane segments, two peripheral proteins that bind and hydrolyze ATP, and a periplasmic (or lipoprotein) substrate-binding protein. Many of the genes for the three components form operons as in fact observed in many bacterial and archaeal genomes. On the other hand, in a typical eukaryotic ABC transporter, the membrane spanning protein and the ATP-binding protein are fused, forming a multi-domain protein with the membrane-spanning domain (MSD) and the nucleotide-binding domain (NBD).

Interactions and regulation (reference wiring, genes placed by orthology):
Lipopolysaccharide is linked to the complex of tagH + tagG (relation type not given).
Lipoprotein is linked to the complex of lolD + lolE_2/lolE_1 (relation type not given).
Lipopolysaccharide is linked to the complex of lptB + KCTC32516_01641 [lptG] + KCTC32516_01774 [lptF] (relation type not given).
L-Valine/L-Leucine/L-Isoleucine is linked to KCTC32516_00658 [livK] (relation type not given).
Phospholipid is linked to the complex of metN + mlaE + lprN (relation type not given).

Genes:
lprN (KCTC32516_00054): Lipoprotein LprN [K02067]
mlaE (KCTC32516_00192): putative phospholipid ABC transporter permease protein MlaE [K02066]
metN (KCTC32516_00191): Methionine import ATP-binding protein MetN [K02065]
KCTC32516_00658: Leu/Ile/Val-binding protein [K01999]
tagG (KCTC32516_01876): Teichoic acid translocation permease protein TagG [K09690]
tagH (KCTC32516_01877): Teichoic acids export ATP-binding protein TagH [K09691; EC 7.5.2.14]
lolE_2 (KCTC32516_02338): Lipoprotein-releasing system transmembrane protein LolE [K09808]
lolE_1 (KCTC32516_01046): Lipoprotein-releasing system transmembrane protein LolE [K09808]
lolD (KCTC32516_02279): Lipoprotein-releasing system ATP-binding protein LolD [K09810; EC 7.6.2.-]
KCTC32516_01774: hypothetical protein [K07091]
KCTC32516_01641: hypothetical protein [K11720]
lptB (KCTC32516_01898): Lipopolysaccharide export system ATP-binding protein LptB [K06861; EC 7.5.2.5]
ftsX (KCTC32516_01043): Cell division protein FtsX [K09811]
ftsE (KCTC32516_00270): Cell division ATP-binding protein FtsE [K09812]
msbA (KCTC32516_02373): Lipid A export ATP-binding/permease protein MsbA [K11085; EC 7.5.2.6]
yheI (KCTC32516_02252): putative multidrug resistance ABC transporter ATP-binding/permease protein YheI [K18889]
KCTC32516_01379: putative ABC transporter ATP-binding protein [K18890]
